Pathway: Benzoate degradation - Hydrogenophilus thermoluteolus
KEGG pathway htl00362
Organism: Hydrogenophilus thermoluteolus (Prokaryotes > Bacteria > other Pseudomonadota > Hydrogenophilus)
Derived from the reference map by orthology, which does not show that the pathway is active here.
Class: Metabolism > Xenobiotics biodegradation and metabolism

Catechol meta-cleavage, catechol => acetyl-CoA / 4-methylcatechol => propanoyl-CoA (module M00569, complete in this genome):
1) Catechol => 2-Hydroxymuconate semialdehyde. Catechol + Oxygen <=> 2-Hydroxymuconate semialdehyde (R00816, EC 1.13.11.2). Catalysed by catechol 2,3-dioxygenase: HPTL_0060.
2) 2-Hydroxymuconate semialdehyde => 2-Hydroxymuconate. 2-Hydroxymuconate semialdehyde + NAD+ + H2O <=> 2-Hydroxymuconate + NADH + H+ (R02762, EC 1.2.1.85). Catalysed by aminomuconate-semialdehyde/2-hydroxymuconate-6-semialdehyde dehydrogenase: HPTL_0058.
3) 2-Hydroxymuconate <=> gamma-Oxalocrotonate (R03966, EC 5.3.2.6). Catalysed by 4-oxalocrotonate tautomerase: HPTL_0043.
4) gamma-Oxalocrotonate => 2-Hydroxy-2,4-pentadienoate. gamma-Oxalocrotonate <=> 2-Hydroxy-2,4-pentadienoate + CO2 (R02602, EC 4.1.1.77). Catalysed by 2-oxo-3-hexenedioate decarboxylase: HPTL_0045.
Alternative to steps 2-4: 2-Hydroxymuconate semialdehyde => 2-Hydroxy-2,4-pentadienoate. 2-Hydroxy-2,4-pentadienoate + Formate <=> 2-Hydroxymuconate semialdehyde + H2O (R02604, EC 3.7.1.9). Catalysed by 2-hydroxymuconate-semialdehyde hydrolase: HPTL_0051.
5) 2-Hydroxy-2,4-pentadienoate => 4-Hydroxy-2-oxopentanoate. 2-Hydroxy-2,4-pentadienoate + H2O <=> 4-Hydroxy-2-oxopentanoate (R02601, EC 4.2.1.80). Catalysed by 2-oxopent-4-enoate/cis-2-oxohex-4-enoate hydratase: HPTL_0050.
6) 4-Hydroxy-2-oxopentanoate => Pyruvate + Acetaldehyde. Acetaldehyde + Pyruvate <=> 4-Hydroxy-2-oxopentanoate (R00750, EC 4.1.3.39). Catalysed by 4-hydroxy-2-oxovalerate/4-hydroxy-2-oxohexanoate aldolase: HPTL_0047.
7) Acetaldehyde <=> Acetyl-CoA. Acetaldehyde + CoA + NAD+ <=> Acetyl-CoA + NADH + H+ (R00228, EC 1.2.1.10). Catalysed by acetaldehyde/propanal dehydrogenase: HPTL_0048.
8) New starting compound: 4-Methylcatechol => 2-Hydroxy-5-methyl-cis,cis-muconic semialdehyde. 4-Methylcatechol + Oxygen <=> 2-Hydroxy-5-methyl-cis,cis-muconic semialdehyde (R05295, EC 1.13.11.2). Catalysed by catechol 2,3-dioxygenase: HPTL_0060.
9) 2-Hydroxy-5-methyl-cis,cis-muconic semialdehyde => 2-Hydroxy-5-methyl-cis,cis-muconate. 2-Hydroxy-5-methyl-cis,cis-muconic semialdehyde + NAD+ + H2O <=> 2-Hydroxy-5-methyl-cis,cis-muconate + NADH + H+ (R05353, EC 1.2.1.85). Catalysed by aminomuconate-semialdehyde/2-hydroxymuconate-6-semialdehyde dehydrogenase: HPTL_0058.
10) 2-Hydroxy-5-methyl-cis,cis-muconate <=> 2-Oxo-5-methyl-cis-muconate (R05389, EC 5.3.2.6). Catalysed by 4-oxalocrotonate tautomerase: HPTL_0043.
11) 2-Oxo-5-methyl-cis-muconate => 2-Hydroxy-cis-hex-2,4-dienoate. 2-Oxo-5-methyl-cis-muconate <=> 2-Hydroxy-cis-hex-2,4-dienoate + CO2 (R05374, EC 4.1.1.77). Catalysed by 2-oxo-3-hexenedioate decarboxylase: HPTL_0045.
Alternative to steps 9-11: 2-Hydroxy-5-methyl-cis,cis-muconic semialdehyde => 2-Hydroxy-cis-hex-2,4-dienoate. 2-Hydroxy-5-methyl-cis,cis-muconic semialdehyde + H2O <=> Formate + 2-Hydroxy-cis-hex-2,4-dienoate (R05865, EC 3.7.1.9). Catalysed by 2-hydroxymuconate-semialdehyde hydrolase: HPTL_0051.
12) 2-Hydroxy-cis-hex-2,4-dienoate => 4-Hydroxy-2-oxohexanoic acid. 2-Hydroxy-cis-hex-2,4-dienoate + H2O <=> 4-Hydroxy-2-oxohexanoic acid (R05864, EC 4.2.1.132). Catalysed by 2-oxopent-4-enoate/cis-2-oxohex-4-enoate hydratase: HPTL_0050.
13) 4-Hydroxy-2-oxohexanoic acid => Pyruvate + Propanal. Propanal + Pyruvate <=> 4-Hydroxy-2-oxohexanoic acid (R05298, EC 4.1.3.43). Catalysed by 4-hydroxy-2-oxovalerate/4-hydroxy-2-oxohexanoate aldolase: HPTL_0047.
14) Propanal => Propanoyl-CoA. Propanal + NAD+ + CoA <=> Propanoyl-CoA + NADH + H+ (R09097, EC 1.2.1.87). Catalysed by acetaldehyde/propanal dehydrogenase: HPTL_0048.

Further reactions:
Benzene => Phenol. Benzene + Oxygen + NADH + H+ <=> Phenol + NAD+ + H2O (R10042, EC 1.14.13.244). Catalysed by phenol/toluene 2-monooxygenase (NADH) P0/A0: HPTL_0057.
Phenol => Catechol. Phenol + Oxygen + NADH + H+ <=> Catechol + NAD+ + H2O (R10043, EC 1.14.13.244). Catalysed by phenol/toluene 2-monooxygenase (NADH) P0/A0: HPTL_0057.
3-Oxoadipyl-CoA => Succinyl-CoA + Acetyl-CoA. Succinyl-CoA + Acetyl-CoA <=> CoA + 3-Oxoadipyl-CoA (R00829, EC 2.3.1.16, 2.3.1.174). Catalysed by acetyl-CoA acyltransferase: HPTL_0999; 3-oxoadipyl-CoA thiolase: HPTL_0462.
3-Hydroxypimeloyl-CoA => 3-Oxopimeloyl-CoA. 3-Hydroxypimeloyl-CoA + NAD+ <=> 3-Oxopimeloyl-CoA + NADH + H+ (R05305, EC 1.1.1.35). Catalysed by 3-hydroxyacyl-CoA dehydrogenase: HPTL_0998.
3-Oxopimeloyl-CoA => Glutaryl-CoA. 3-Oxopimeloyl-CoA + CoA <=> Glutaryl-CoA + Acetyl-CoA (R05586, EC 2.3.1.16). Catalysed by acetyl-CoA acyltransferase: HPTL_0999.
Glutaryl-CoA => Crotonoyl-CoA. Glutaryl-CoA + Electron-transferring flavoprotein <=> Crotonoyl-CoA + Reduced electron-transferring flavoprotein + CO2 (R02488, EC 1.3.8.6). Catalysed by glutaryl-CoA dehydrogenase: HPTL_1853.
Crotonoyl-CoA => (S)-3-Hydroxybutanoyl-CoA. (S)-3-Hydroxybutanoyl-CoA <=> Crotonoyl-CoA + H2O (R03026, EC 4.2.1.17). Catalysed by enoyl-CoA hydratase: HPTL_1333.
(S)-3-Hydroxybutanoyl-CoA => Acetoacetyl-CoA. (S)-3-Hydroxybutanoyl-CoA + NADP+ <=> Acetoacetyl-CoA + NADPH + H+ (R01976, EC 1.1.1.157). Catalysed by 3-hydroxybutyryl-CoA dehydrogenase: HPTL_0471.
Acetoacetyl-CoA => Acetyl-CoA. 2 Acetyl-CoA <=> CoA + Acetoacetyl-CoA (R00238, EC 2.3.1.16, 2.3.1.9). Catalysed by acetyl-CoA C-acetyltransferase: HPTL_0267, HPTL_0484; acetyl-CoA acyltransferase: HPTL_0999.
3-Sulfocatechol => 2-Hydroxymuconate. 3-Sulfocatechol + Oxygen + H2O <=> 2-Hydroxymuconate + Sulfite (R07795, EC 1.13.11.2). Catalysed by catechol 2,3-dioxygenase: HPTL_0060.

Modules complete in this genome:
Catechol meta-cleavage, catechol => acetyl-CoA / 4-methylcatechol => propanoyl-CoA (M00569)
